One CAZy family.
Activities in Family: GDP-Man: β-galactoside α-1,4-mannosyltransferase (EC 2.4.1.-);
Mechanism: Retaining a
3D Structure Status: GT-A (AlphaFold)

The entry described above is GlycosylTransferase family GT139.